Organism: Alkalispirochaeta alkalica. Proteins placed by automatic annotation (unreviewed entries).

Sub-pathway: L-homoserine from L-aspartate
Step 1 of 3: aspartate kinase (EC 2.7.2.4). Genes: AU468_12650 (A0A2S4JGR2), AU468_11585 (A0A2S4JHP1)
  L-aspartate + ATP = 4-phospho-L-aspartate + ADP [RHEA:23776]
Step 3 of 3: homoserine dehydrogenase (EC 1.1.1.3). Genes: AU468_10785 (A0A2S4JHV8)
  L-homoserine + NADP(+) = L-aspartate 4-semialdehyde + NADPH + H(+) [RHEA:15761]

Sub-pathway: L-methionine from L-homocysteine (MetH route)
Step 1 of 1: methionine synthase (EC 2.1.1.13). Genes: AU468_12975 (A0A2S4JG84)
  (6S)-5-methyl-5,6,7,8-tetrahydrofolate + L-homocysteine = (6S)-5,6,7,8-tetrahydrofolate + L-methionine [RHEA:11172]

Sub-pathway: O-acetyl-L-homoserine from L-homoserine
Step 1 of 1: homoserine O-acetyltransferase (EC 2.3.1.31). Genes: metX (AU468_04640, A0A2S4JWQ1)
  L-homoserine + acetyl-CoA = O-acetyl-L-homoserine + CoA [RHEA:13701]

Pathway: L-methionine biosynthesis via de novo pathway (amino-acid biosynthesis) in Alkalispirochaeta alkalica.
